Pathway: Glycerophospholipid metabolism - Penaeus japonicus (kuruma prawn)
KEGG pathway pja00564
Organism: Penaeus japonicus (kuruma prawn) (Eukaryotes > Animals > other Arthropods > Crustaceans)
Derived from the reference map by orthology, which does not show that the pathway is active here.
Class: Metabolism > Lipid metabolism

## Phosphatidylethanolamine (PE) biosynthesis, ethanolamine => PE (module M00092, complete in this genome)
(1) Ethanolamine => Ethanolamine phosphate. ATP + Ethanolamine <=> ADP + Ethanolamine phosphate (R01468, EC 2.7.1.82). Catalysed by choline/ethanolamine kinase: 122260116.
(2) Ethanolamine phosphate => CDP-ethanolamine. CTP + Ethanolamine phosphate <=> Diphosphate + CDP-ethanolamine (R02038, EC 2.7.7.14). Catalysed by ethanolamine-phosphate cytidylyltransferase: Pect (122253521).
(3) CDP-ethanolamine => Phosphatidylethanolamine. Reaction R02057. No gene is listed for this step.

## Phosphatidylcholine (PC) biosynthesis, choline => PC (module M00090, partly present)
(1) Choline => Choline phosphate. ATP + Choline <=> ADP + Choline phosphate (R01021, EC 2.7.1.32). Catalysed by choline/ethanolamine kinase: 122260116.
(2) Choline phosphate => CDP-choline. CTP + Choline phosphate <=> Diphosphate + CDP-choline (R01890, EC 2.7.7.15). Catalysed by choline-phosphate cytidylyltransferase: 122246080.
(3) CDP-choline => Phosphatidylcholine. Reaction R01321. No gene is listed for this step.

## Phosphatidylethanolamine (PE) biosynthesis, PA => PS => PE (module M00093, partly present)
(1) Phosphatidate => CDP-diacylglycerol. CTP + Phosphatidate <=> Diphosphate + CDP-diacylglycerol (R01799, EC 2.7.7.41). Catalysed by phosphatidate cytidylyltransferase: Cds (122254072).
(2) CDP-diacylglycerol => Phosphatidylserine. Reaction R01800. No gene is listed for this step.
(3) Phosphatidylserine => Phosphatidylethanolamine. Phosphatidylserine <=> Phosphatidylethanolamine + CO2 (R02055, EC 4.1.1.65). Catalysed by phosphatidylserine decarboxylase: Pisd (122267186).

## Further reactions
* Choline => Acetylcholine. Acetyl-CoA + Choline <=> CoA + Acetylcholine (R01023, EC 2.3.1.6). Catalysed by choline O-acetyltransferase: ChAT (122254991).
* Acetylcholine => Choline. Acetylcholine + H2O <=> Choline + Acetate (R01026, EC 3.1.1.7). Catalysed by acetylcholinesterase: LOC122259348 (122259348).
* Phosphatidylcholine => Phosphatidate. Phosphatidylcholine + H2O <=> Phosphatidate + Choline (R01310, EC 3.1.4.4). Catalysed by phospholipase D3/4: LOC122264833 (122264833).
* Phosphatidate => 1,2-Diacyl-sn-glycerol. Phosphatidate + H2O <=> 1,2-Diacyl-sn-glycerol + Orthophosphate (R02239, EC 3.1.3.4). Catalysed by phospholipid phosphatase: wun (122255696), LOC122264088 (122264088); phosphatidate phosphatase LPIN: Lpin (122265904); diacylglycerol diphosphate phosphatase / phosphatidate phosphatase: 122256790.
* 1,2-Diacyl-sn-glycerol => Phosphatidate. ATP + 1,2-Diacyl-sn-glycerol <=> ADP + Phosphatidate (R02240, EC 2.7.1.107). Catalysed by diacylglycerol kinase (ATP): Dgkepsilon (122249400), 122262723.
* Phosphatidylcholine => 1-Acyl-sn-glycero-3-phosphocholine. Phosphatidylcholine + H2O <=> 1-Acyl-sn-glycero-3-phosphocholine + Fatty acid (R01315, EC 3.1.1.4). Catalysed by secretory phospholipase A2: LOC122245711 (122245711), LOC122247463 (122247463), LOC122248070 (122248070), LOC122251261 (122251261), LOC122261530 (122261530), LOC122265343 (122265343), LOC122266551 (122266551); cytosolic phospholipase A2: 122242258; calcium-independent phospholipase A2: 122261956.
* 1-Acyl-sn-glycero-3-phosphocholine => Phosphatidylcholine. Acyl-CoA + 1-Acyl-sn-glycero-3-phosphocholine <=> CoA + Phosphatidylcholine (R01318, EC 2.3.1.23). Catalysed by lysophosphatidylcholine acyltransferase / lyso-PAF acetyltransferase: LPCAT (122252046); lysophospholipid acyltransferase 5: 122253627.
* 1-Acyl-sn-glycero-3-phosphocholine => sn-Glycero-3-phosphocholine. 1-Acyl-sn-glycero-3-phosphocholine + H2O <=> sn-Glycero-3-phosphocholine + Fatty acid (R02746, EC 3.1.1.5). Catalysed by lysophospholipase III: LOC122251844 (122251844); lysophospholipid hydrolase: sws (122246350).
* sn-Glycero-3-phosphocholine => sn-Glycerol 3-phosphate + Choline. sn-Glycero-3-phosphocholine + H2O <=> Choline + sn-Glycerol 3-phosphate (R01030, EC 3.1.4.2). Catalysed by glycerophosphocholine phosphodiesterase GPCPD1: 122259563.
* sn-Glycerol 3-phosphate <=> Glycerone phosphate. sn-Glycerol 3-phosphate + NAD+ <=> Glycerone phosphate + NADH + H+ (R00842, EC 1.1.1.8). Catalysed by glycerol-3-phosphate dehydrogenase (NAD+): Gpdh1 (122257873).
* 1-Acyl-sn-glycerol 3-phosphate => Phosphatidate. Phosphatidate + CoA <=> 1-Acyl-sn-glycerol 3-phosphate + Acyl-CoA (R02241, EC 2.3.1.51). Catalysed by lysophosphatidate acyltransferase: 122258884; lysocardiolipin and lysophospholipid acyltransferase: LOC122251739 (122251739); lysophospholipid acyltransferase 1/2: oys (122267114); lysophosphatidic acid acyltransferase / lysophosphatidylinositol acyltransferase: LOC122267845 (122267845); lysophosphatidiate acyltransferase: 122246711.
* sn-Glycerol 3-phosphate <=> Glycerone phosphate. sn-Glycerol 3-phosphate + FAD <=> Glycerone phosphate + FADH2 (R00848, EC 1.1.5.3). Catalysed by glycerol-3-phosphate dehydrogenase: Gpo1 (122249443).
* sn-Glycerol 3-phosphate => 1-Acyl-sn-glycerol 3-phosphate. sn-Glycerol 3-phosphate + Acyl-CoA <=> 1-Acyl-sn-glycerol 3-phosphate + CoA (R00851, EC 2.3.1.15). Catalysed by glycerol-3-phosphate O-acyltransferase 1/2: mino (122250299); glycerol-3-phosphate O-acyltransferase 3/4: 122246426, Gpat4 (122254630), 122255207, 122266340.
* Phosphatidylcholine => Phosphatidylserine. Phosphatidylcholine + L-Serine <=> Phosphatidylserine + Choline (R07377). Catalysed by phosphatidylserine synthase 1: 122258865.
* 2-Acyl-sn-glycero-3-phosphocholine => sn-Glycero-3-phosphocholine. 2-Acyl-sn-glycero-3-phosphocholine + H2O <=> sn-Glycero-3-phosphocholine + Fatty acid (R02747, EC 3.1.1.5). Catalysed by lysophospholipase II: Apt1 (122266893); lysophospholipid hydrolase: sws.
* Phosphatidylethanolamine => Phosphatidate. Phosphatidylethanolamine + H2O <=> Ethanolamine + Phosphatidate (R02051, EC 3.1.4.4). Catalysed by phospholipase D3/4: LOC122264833.
* Phosphatidylethanolamine => Ethanolamine phosphate + 1,2-Diacyl-sn-glycerol. Phosphatidylethanolamine + H2O <=> 1,2-Diacyl-sn-glycerol + Ethanolamine phosphate (R02052, EC 3.1.4.62). Catalysed by sphingomyelin synthase / ceramide phosphoethanolamine synthase / phosphatidylethanolamine phospholipase C: LOC122259080 (122259080); ceramide phosphoethanolamine synthase / phosphatidylethanolamine phospholipase C: LOC122258915 (122258915).
* Phosphatidylethanolamine => 1-Acyl-sn-glycero-3-phosphoethanolamine. Phosphatidylethanolamine + H2O <=> 1-Acyl-sn-glycero-3-phosphoethanolamine + Fatty acid (R02053, EC 3.1.1.4). Catalysed by secretory phospholipase A2: LOC122245711, LOC122247463, LOC122248070, LOC122251261, LOC122261530, LOC122265343, LOC122266551; cytosolic phospholipase A2: 122242258; calcium-independent phospholipase A2: 122261956.
* 1-Acyl-sn-glycero-3-phosphoethanolamine => sn-Glycero-3-phosphoethanolamine. 1-Acyl-sn-glycero-3-phosphoethanolamine + H2O <=> Fatty acid + sn-Glycero-3-phosphoethanolamine (R03416, EC 3.1.1.5). Catalysed by lysophospholipid hydrolase: sws.
* sn-Glycero-3-phosphoethanolamine => Ethanolamine + sn-Glycerol 3-phosphate. sn-Glycero-3-phosphoethanolamine + H2O <=> Ethanolamine + sn-Glycerol 3-phosphate (R01470, EC 3.1.4.2). Catalysed by glycerophosphocholine phosphodiesterase GPCPD1: 122259563.
* 1-Acyl-sn-glycero-3-phosphoethanolamine => Phosphatidylethanolamine. Phosphatidylethanolamine + CoA <=> 1-Acyl-sn-glycero-3-phosphoethanolamine + Acyl-CoA (R04480, EC 2.3.1.23). Catalysed by lysophospholipid acyltransferase 5: 122253627; lysophospholipid acyltransferase 1/2: oys.
* 2-Acyl-sn-glycero-3-phosphoethanolamine => sn-Glycero-3-phosphoethanolamine. 2-Acyl-sn-glycero-3-phosphoethanolamine + H2O <=> Fatty acid + sn-Glycero-3-phosphoethanolamine (R03417, EC 3.1.1.5). Catalysed by lysophospholipase II: Apt1; lysophospholipid hydrolase: sws.
* Phosphatidylethanolamine => Phosphatidylserine. Phosphatidylethanolamine + L-Serine <=> Phosphatidylserine + Ethanolamine (R07376, EC 2.7.8.29). Catalysed by phosphatidylserine synthase 2: 122245087.
* CDP-diacylglycerol => Phosphatidylglycerophosphate. CDP-diacylglycerol + sn-Glycerol 3-phosphate <=> CMP + Phosphatidylglycerophosphate (R01801, EC 2.7.8.5). Catalysed by CDP-diacylglycerol---glycerol-3-phosphate 3-phosphatidyltransferase: PGS1 (122260477).
* CDP-diacylglycerol + Phosphatidylglycerol => Cardiolipin. Phosphatidylglycerol + CDP-diacylglycerol <=> Cardiolipin + CMP (R02030, EC 2.7.8.41). Catalysed by cardiolipin synthase (CMP-forming): CLS (122260906).
* Monolysocardiolipin => Cardiolipin. Acyl-CoA + Monolysocardiolipin <=> CoA + Cardiolipin (R09037, EC 2.3.1.-). Catalysed by monolysocardiolipin acyltransferase: Taz (122265907); lysocardiolipin and lysophospholipid acyltransferase: LOC122251739.
* CDP-diacylglycerol => 1-Phosphatidyl-D-myo-inositol. CDP-diacylglycerol + myo-Inositol <=> CMP + 1-Phosphatidyl-D-myo-inositol (R01802, EC 2.7.8.11). Catalysed by CDP-diacylglycerol--inositol 3-phosphatidyltransferase: Pis (122262931).
* 1-Acylglycerophosphoinositol => 1-Phosphatidyl-D-myo-inositol. Acyl-CoA + 1-Acylglycerophosphoinositol <=> CoA + 1-Phosphatidyl-D-myo-inositol (R09034, EC 2.3.1.-). Catalysed by lysocardiolipin and lysophospholipid acyltransferase: LOC122251739; lysophospholipid acyltransferase 7: frj (122242367); lysophosphatidic acid acyltransferase / lysophosphatidylinositol acyltransferase: LOC122267845.
* 1-Acyl-sn-glycero-3-phosphoserine => Phosphatidylserine. Acyl-CoA + 1-Acyl-sn-glycero-3-phosphoserine <=> CoA + Phosphatidylserine (R09035, EC 2.3.1.-). Catalysed by lysophospholipid acyltransferase 5: 122253627; lysophospholipid acyltransferase 1/2: oys.
* 1-Acyl-sn-glycero-3-phosphoglycerol => Phosphatidylglycerol. Acyl-CoA + 1-Acyl-sn-glycero-3-phosphoglycerol <=> CoA + Phosphatidylglycerol (R09036, EC 2.3.1.-). Catalysed by lysophosphatidylcholine acyltransferase / lyso-PAF acetyltransferase: LPCAT; lysocardiolipin and lysophospholipid acyltransferase: LOC122251739; lysophosphatidylglycerol acyltransferase 1: LOC122252096 (122252096).

## Modules complete in this genome
* Phosphatidylethanolamine (PE) biosynthesis, ethanolamine => PE (M00092)
